PKA-PKC

Organism: Mus musculus

Subunits
Protein kinase C alpha type (Prkca, UniProt P20444), EC 2.7.11.13. Calcium-activated, phospholipid- and diacylglycerol (DAG)-dependent serine/threonine-protein kinase that is involved in positive and negative regulation of cell proliferation, apoptosis, differentiation, migration and adhesion, cardiac hypertrophy, angiogenesis, platelet function and inflammation, by directly phosphorylating targets such as RAF1, BCL2, CSPG4, TNNT2/CTNT, or activating signaling cascades involving MAPK1/3 (ERK1/2) and RAP1GAP. Depending on the cell type, is involved in cell proliferation and cell growth arrest by positive and negative regulation of the cell cycle. Can promote cell growth by phosphorylating and activating RAF1, which mediates the activation of the MAPK/ERK signaling cascade, and/or by up-regulating CDKN1A, which facilitates active cyclin-dependent kinase (CDK) complex formation. In cells stimulated by the phorbol ester PMA, can trigger a cell cycle arrest program which is associated with the accumulation of the hyper-phosphorylated growth-suppressive form of RB1 and induction of the CDK inhibitors CDKN1A and CDKN1B. Depending on the cell type, exhibits anti-apoptotic function and protects cells from apoptosis by suppressing the p53/TP53-mediated activation of IGFBP3, or mediates anti-apoptotic action by phosphorylating BCL2. During macrophage differentiation induced by macrophage colony-stimulating factor (CSF1), is translocated to the nucleus and is associated with macrophage development. After wounding, translocates from focal contacts to lamellipodia and participates in the modulation of desmosomal adhesion. Plays a role in cell motility by phosphorylating CSPG4, which induces association of CSPG4 with extensive lamellipodia at the cell periphery and polarization of the cell accompanied by increases in cell motility. During chemokine-induced CD4(+) T cell migration, phosphorylates CDC42-guanine exchange factor DOCK8 resulting in its dissociation from LRCH1 and the activation of GTPase CDC42 (By similarity). Negatively regulates myocardial contractility and positively regulates angiogenesis, platelet aggregation and thrombus formation in arteries. Mediates hypertrophic growth of neonatal cardiomyocytes, in part through a MAPK1/3 (ERK1/2)-dependent signaling pathway, and upon PMA treatment, is required to induce cardiomyocyte hypertrophy up to heart failure and death, by increasing protein synthesis, protein-DNA ratio and cell surface area. Regulates cardiomyocyte function by phosphorylating cardiac troponin T (TNNT2/CTNT), which induces significant reduction in actomyosin ATPase activity, myofilament calcium sensitivity and myocardial contractility. In angiogenesis, is required for full endothelial cell migration, adhesion to vitronectin (VTN), and vascular endothelial growth factor A (VEGFA)-dependent regulation of kinase activation and vascular tube formation. Involved in the stabilization of VEGFA mRNA at post-transcriptional level and mediates VEGFA-induced cell proliferation. In the regulation of calcium-induced platelet aggregation, mediates signals from the CD36/GP4 receptor for granule release, and activates the integrin heterodimer ITGA2B-ITGB3 through the RAP1GAP pathway for adhesion. During response to lipopolysaccharides (LPS), may regulate selective LPS-induced macrophage functions involved in host defense and inflammation. But in some inflammatory responses, may negatively regulate NF-kappa-B-induced genes, through IL1A-dependent induction of NF-kappa-B inhibitor alpha (NFKBIA/IKBA). Upon stimulation with 12-O-tetradecanoylphorbol-13-acetate (TPA), phosphorylates EIF4G1, which modulates EIF4G1 binding to MKNK1 and may be involved in the regulation of EIF4E phosphorylation. Phosphorylates KIT, leading to inhibition of KIT activity. Phosphorylates ATF2 which promotes cooperation between ATF2 and JUN, activating transcription.
cAMP-dependent protein kinase catalytic subunit beta (Prkacb, UniProt Q3UTH5), EC 2.7.11.11. Mediates cAMP-dependent signaling triggered by receptor binding to GPCRs. PKA activation regulates diverse cellular processes such as cell proliferation, the cell cycle, differentiation and regulation of microtubule dynamics, chromatin condensation and decondensation, nuclear envelope disassembly and reassembly, as well as regulation of intracellular transport mechanisms and ion flux (PubMed:9368018). Regulates the abundance of compartmentalized pools of its regulatory subunits through phosphorylation of PJA2 which binds and ubiquitinates these subunits, leading to their subsequent proteolysis. Phosphorylates GPKOW which regulates its ability to bind RNA (By similarity).

Regulation
PKA-PKC activates (+) Nitric-oxide synthase, brain